Organism: Medicago truncatula
Source: PlantRegMap
Method: promoter motif matches that lie in conserved elements or pass the FunTFBS conservation filter

Targets with a functional binding site (FunTFBS) (175):
Medtr0041s0100, Medtr0286s0010, Medtr0392s0010, Medtr1g007630, Medtr1g018180, Medtr1g023210, Medtr1g026110, Medtr1g026125, Medtr1g041800, Medtr1g041810, Medtr1g047370, Medtr1g054175, Medtr1g059840, Medtr1g061730, Medtr1g067570, Medtr1g071430, Medtr1g074230, Medtr1g080472, Medtr1g080860, Medtr1g083440, Medtr1g088965, Medtr1g090250, Medtr1g090663, Medtr1g094035, Medtr1g094730,
Medtr1g094980, Medtr1g100623, Medtr1g101600, Medtr1g102430, Medtr1g102580, Medtr1g108340, Medtr1g115430, Medtr1g116660, Medtr2g007990, Medtr2g008750, Medtr2g019790, Medtr2g020240, Medtr2g020360, Medtr2g023150, Medtr2g026130, Medtr2g034550, Medtr2g039880, Medtr2g049420, Medtr2g049780, Medtr2g062800, Medtr2g065540, Medtr2g066120, Medtr2g080010, Medtr2g082910, Medtr2g090060,
Medtr2g091170, Medtr2g095440, Medtr2g096360, Medtr2g097740, Medtr2g099740, Medtr3g008700, Medtr3g034660, Medtr3g053790, Medtr3g060410, Medtr3g067715, Medtr3g073320, Medtr3g075030, Medtr3g075470, Medtr3g078310, Medtr3g085400, Medtr3g086630, Medtr3g088650, Medtr3g094690, Medtr3g094770, Medtr3g096920, Medtr3g098960, Medtr3g100270, Medtr3g100690, Medtr3g102310, Medtr3g107520,
Medtr3g110330, Medtr3g112300, Medtr3g116760, Medtr3g116940, Medtr3g436390, Medtr4g005050, Medtr4g011270, Medtr4g011340, Medtr4g013205, Medtr4g033230, Medtr4g033265, Medtr4g063150, Medtr4g063500, Medtr4g063925, Medtr4g064830, Medtr4g071120, Medtr4g075290, Medtr4g078525, Medtr4g079720, Medtr4g082040, Medtr4g085720, Medtr4g087410, Medtr4g095330, Medtr4g100510, Medtr4g107010,
Medtr4g107290, Medtr4g108130, Medtr4g125080, Medtr4g128220, Medtr4g129620, Medtr4g131020, Medtr5g007030, Medtr5g012780, Medtr5g014330, Medtr5g014640, Medtr5g015480, Medtr5g020180, Medtr5g025570, Medtr5g027200, Medtr5g034440, Medtr5g040650, Medtr5g056550, Medtr5g059200, Medtr5g081270, Medtr5g083120, Medtr5g083720, Medtr5g083960, Medtr5g095740, Medtr5g098250, Medtr6g004980,
Medtr6g009480, Medtr6g033235, Medtr6g045273, Medtr6g084640, Medtr6g090380, Medtr6g090535, Medtr6g477770, Medtr6g477860, Medtr7g010100, Medtr7g010580, Medtr7g026520, Medtr7g032240, Medtr7g053200, Medtr7g058930, Medtr7g061018, Medtr7g069980, Medtr7g077420, Medtr7g077880, Medtr7g080030, Medtr7g083130, Medtr7g083240, Medtr7g088070, Medtr7g090930, Medtr7g091050, Medtr7g091370,
Medtr7g092770, Medtr7g093360, Medtr7g094940, Medtr7g100335, Medtr7g101290, Medtr7g103030, Medtr7g106580, Medtr7g109920, Medtr8g007270, Medtr8g012620, Medtr8g018360, Medtr8g028150, Medtr8g028710, Medtr8g032570, Medtr8g037205, Medtr8g066093, Medtr8g066460, Medtr8g069760, Medtr8g070840, Medtr8g075190, Medtr8g089420, Medtr8g091600, Medtr8g102160, Medtr8g102300, Medtr8g102550

Targets with a motif in a conserved element (187):
Medtr0002s0360, Medtr0002s0800, Medtr0021s0190, Medtr0021s0200, Medtr0052s0060, Medtr0052s0070, Medtr0052s0080, Medtr0052s0100, Medtr0052s0120, Medtr0055s0090, Medtr0055s0120, Medtr0082s0160, Medtr0082s0170, Medtr0152s0120, Medtr0210s0010, Medtr0512s0010, Medtr0515s0020, Medtr0535s0060, Medtr1g007280, Medtr1g018680, Medtr1g019360, Medtr1g025290, Medtr1g025500, Medtr1g059820, Medtr1g061080,
Medtr1g061895, Medtr1g064260, Medtr1g067350, Medtr1g068930, Medtr1g070495, Medtr1g073300, Medtr1g073760, Medtr1g081710, Medtr1g081760, Medtr1g087520, Medtr1g093240, Medtr1g094155, Medtr1g094780, Medtr1g100627, Medtr1g103070, Medtr1g108710, Medtr1g110760, Medtr1g115950, Medtr2g008730, Medtr2g011690, Medtr2g013370, Medtr2g015875, Medtr2g023010, Medtr2g023980, Medtr2g026550,
Medtr2g032710, Medtr2g035950, Medtr2g038410, Medtr2g040760, Medtr2g040780, Medtr2g041700, Medtr2g042720, Medtr2g071620, Medtr2g078670, Medtr2g080300, Medtr2g097900, Medtr2g101650, Medtr2g103950, Medtr3g014000, Medtr3g014090, Medtr3g035740, Medtr3g052060, Medtr3g072590, Medtr3g074130, Medtr3g081170, Medtr3g084860, Medtr3g085155, Medtr3g089020, Medtr3g093420, Medtr3g094740,
Medtr3g095040, Medtr3g103050, Medtr3g103090, Medtr3g103360, Medtr3g108700, Medtr3g109280, Medtr3g114530, Medtr3g115220, Medtr3g465470, Medtr3g491890, Medtr4g006610, Medtr4g009960, Medtr4g035855, Medtr4g049730, Medtr4g063090, Medtr4g066100, Medtr4g073410, Medtr4g080350, Medtr4g081130, Medtr4g085990, Medtr4g089135, Medtr4g094715, Medtr4g098490, Medtr4g102790, Medtr4g114770,
Medtr4g114785, Medtr4g116890, Medtr4g119630, Medtr4g122830, Medtr4g124380, Medtr4g124650, Medtr4g128930, Medtr4g130770, Medtr4g131010, Medtr4g131060, Medtr4g132940, Medtr4g132950, Medtr4g133928, Medtr5g010060, Medtr5g011580, Medtr5g011780, Medtr5g015210, Medtr5g017470, Medtr5g018010, Medtr5g018250, Medtr5g023960, Medtr5g025610, Medtr5g025730, Medtr5g026510, Medtr5g026910,
Medtr5g029230, Medtr5g032070, Medtr5g041380, Medtr5g059410, Medtr5g075020, Medtr5g080770, Medtr5g082070, Medtr5g082130, Medtr5g086945, Medtr5g088990, Medtr5g097480, Medtr6g007200, Medtr6g007205, Medtr6g032885, Medtr6g032895, Medtr6g086805, Medtr6g472100, Medtr7g017425, Medtr7g018170, Medtr7g022310, Medtr7g022840, Medtr7g033775, Medtr7g069250, Medtr7g070220, Medtr7g082740,
Medtr7g085220, Medtr7g086350, Medtr7g093350, Medtr7g099480, Medtr7g101070, Medtr7g103280, Medtr7g110790, Medtr7g116150, Medtr7g116890, Medtr7g118260, Medtr7g446190, Medtr8g005430, Medtr8g005550, Medtr8g006580, Medtr8g006605, Medtr8g012240, Medtr8g016390, Medtr8g019480, Medtr8g024260, Medtr8g027430, Medtr8g031000, Medtr8g032290, Medtr8g032700, Medtr8g040080, Medtr8g058530,
Medtr8g063410, Medtr8g072330, Medtr8g075350, Medtr8g077950, Medtr8g078170, Medtr8g088460, Medtr8g089110, Medtr8g093620, Medtr8g096700, Medtr8g098980, Medtr8g102830, Medtr8g106840

Regulon: Medtr5g026210 targets
